Cell cycle organisation > DNA replication > telomere replication > telomerase ribonucleoprotein complex > associated TERT:POT-interacting component ARM
Miscanthus sinensis, MapMan bin assignment (PLAZA 5.0)

Identifier: 13.2.5.1.3
Parent bin: Cell cycle organisation > DNA replication > telomere replication > telomerase ribonucleoprotein complex

Genes assigned to this bin (2):
- Misin07G502200
- Misin08G301300
